Glycerophospholipid metabolism in Candidatus Phytoplasma mali
Subsystem of KBase model GCF_000026205.1, a genome-scale metabolic model of Candidatus Phytoplasma mali. It holds 83 reactions and 9 genes.
The model file names no subsystems; reactions are grouped by the subsystem or pathway that their identifiers have in BiGG, VMH, KEGG or MetaCyc, so a group may be only a fragment of its pathway.

1. Lysophospholipase L1 (2-acylglycerophosphoethanolamine, n-C16:1) (periplasm), EC 3.1.1.5
   H2O + 1-Acyl-sn-glycero-3-phosphoethanolamine hexadec-9-enoyl <-> H+ + Glycerophosphoethanolamine + hexadecenoate  (cytosol)
   Genes: ATP_RS02170 and ATP_RS01850

2. Lysophospholipase L2 (2-acylglycerophosphoethanolamine, n-C12:0), EC 3.1.1.5
   H2O + 2-Acyl-sn-glycero-3-phosphoethanolamine dodecanoyl <-> H+ + Glycerophosphoethanolamine + ddca  (cytosol)
   Genes: ATP_RS02170 and ATP_RS01850

3. Lysophospholipase L1 (2-acylglycerophosphoethanolamine, n-C18:1) (periplasm), EC 3.1.1.5
   H2O + L-2-Lysophosphatidylethanolamine <-> H+ + Glycerophosphoethanolamine + octadecenoate  (cytosol)
   Genes: ATP_RS02170 and ATP_RS01850

4. Lysophospholipase L2 (2-acylglycerophosphoethanolamine, n-C16:0), EC 3.1.1.5
   H2O + 2-Acyl-sn-glycero-3-phosphoethanolamine (n-C16:0) <-> H+ + Palmitate + Glycerophosphoethanolamine  (cytosol)
   Genes: ATP_RS02170 and ATP_RS01850

5. Lysophospholipase L1 (2-acylglycerophosphotidate, n-C16:0) (periplasm), EC 3.1.1.5
   H2O + 1-hexadecanoyl-sn-glycerol 3-phosphate <-> 2 H+ + Glycerol-3-phosphate + Palmitate  (cytosol)
   Genes: ATP_RS02170 and ATP_RS01850

6. Lysophospholipase L2 (2-acylglycerophosphotidate, n-C12:0), EC 3.1.1.5
   H2O + 2-dodecanoyl-sn-glycerol 3-phosphate <-> 2 H+ + Glycerol-3-phosphate + ddca  (cytosol)
   Genes: ATP_RS02170 and ATP_RS01850

7. Lysophospholipase L1 (2-acylglycerophosphotidate, n-C12:0) (periplasm), EC 3.1.1.5
   H2O + 1-dodecanoyl-sn-glycerol 3-phosphate <-> H+ + Glycerol-3-phosphate + ddca  (cytosol)
   Genes: ATP_RS02170 and ATP_RS01850

8. Lysophospholipase L2 (2-acylglycerophosphotidate, n-C18:1), EC 3.1.1.5
   H2O + 2-octadec-11-enoyl-sn-glycerol 3-phosphate <-> 2 H+ + Glycerol-3-phosphate + octadecenoate  (cytosol)
   Genes: ATP_RS02170 and ATP_RS01850

9. Lysophospholipase L1 (2-acylglycerophosphotidate, n-C18:1) (periplasm), EC 3.1.1.5
   H2O + 1-octadec-11-enoyl-sn-glycerol 3-phosphate <-> 2 H+ + Glycerol-3-phosphate + octadecenoate  (cytosol)
   Genes: ATP_RS02170 and ATP_RS01850

10. sn-Glycerol-3-phosphate:NADP+ 2-oxidoreductase, EC 1.1.1.94
   NADP + Glycerol-3-phosphate <-> NADPH + H+ + Glycerone-phosphate  (cytosol)
   Genes: ATP_RS00610
   KEGG R00844

11. sn-Glycerol-3-phosphate:NAD+ 2-oxidoreductase, EC 1.1.1.8, 1.1.1.94
   NAD + Glycerol-3-phosphate <-> NADH + H+ + Glycerone-phosphate  (cytosol)
   Genes: ATP_RS00610
   KEGG R00842

12. glycerol-3-phosphate acyltransferase (C18:0), EC 2.3.1.15
   H+ + Glycerol-3-phosphate + Octadecanoyl-ACP <-> ACP + 1-octadecanoyl-sn-glycerol 3-phosphate  (cytosol)
   Genes: ATP_RS00885 and ATP_RS00270

13. Lysophospholipase L1 (2-acylglycerophosphotidate, n-C18:0) (periplasm), EC 3.1.1.5
   H2O + 1-octadecanoyl-sn-glycerol 3-phosphate <-> H+ + Glycerol-3-phosphate + ocdca  (cytosol)
   Genes: ATP_RS02170 and ATP_RS01850

14. Phosphatidylglycerol synthase (n-C16:0), EC 2.7.8.5
   Glycerol-3-phosphate + CDP-1,2-dihexadecanoylglycerol <-> CMP + Phosphatidylglycerophosphate dihexadecanoyl  (cytosol)
   Genes: ATP_RS00680

15. Phosphatidylglycerol synthase (n-C18:1), EC 2.7.8.5
   Glycerol-3-phosphate + CDP-1,2-dioctadec-11-enoylglycerol <-> CMP + Phosphatidylglycerophosphate dioctadec-11-enoyl  (cytosol)
   Genes: ATP_RS00680

16. Lysophospholipase L2 (2-acylglycerophosphotidate, n-C18:0), EC 3.1.1.5
   H2O + 2-octadecanoyl-sn-glycerol 3-phosphate <-> 2 H+ + Glycerol-3-phosphate + ocdca  (cytosol)
   Genes: ATP_RS02170 and ATP_RS01850

17. Lysophospholipase L2 (2-acylglycerophosphotidate, n-C16:1), EC 3.1.1.5
   H2O + 2-hexadec-9-enoyl-sn-glycerol 3-phosphate <-> 2 H+ + Glycerol-3-phosphate + hexadecenoate  (cytosol)
   Genes: ATP_RS02170 and ATP_RS01850

18. glycerol-3-phosphate acyltransferase (C12:0), EC 2.3.1.15
   Glycerol-3-phosphate + Dodecanoyl-ACP -> ACP + 1-dodecanoyl-sn-glycerol 3-phosphate  (cytosol)
   Genes: ATP_RS00885 and ATP_RS00270

19. Phosphatidylglycerol synthase (n-C18:0), EC 2.7.8.5
   Glycerol-3-phosphate + CDP-1,2-dioctadecanoylglycerol <-> CMP + Phosphatidylglycerophosphate dioctadecanoyl  (cytosol)
   Genes: ATP_RS00680

20. Lysophospholipase L2 (2-acylglycerophosphotidate, n-C16:0), EC 3.1.1.5
   H2O + 2-hexadecanoyl-sn-glycerol 3-phosphate <-> 2 H+ + Glycerol-3-phosphate + Palmitate  (cytosol)
   Genes: ATP_RS02170 and ATP_RS01850

21. glycerol-3-phosphate acyltransferase (C14:0), EC 2.3.1.15
   Glycerol-3-phosphate + Myristoyl-ACP -> ACP + 1-tetradecanoyl-sn-glycerol 3-phosphate  (cytosol)
   Genes: ATP_RS00885 and ATP_RS00270

22. Lysophospholipase L1 (2-acylglycerophosphotidate, n-C14:0) (periplasm), EC 3.1.1.5
   H2O + 1-tetradecanoyl-sn-glycerol 3-phosphate <-> H+ + Glycerol-3-phosphate + Myristic acid  (cytosol)
   Genes: ATP_RS02170 and ATP_RS01850

23. glycerol-3-phosphate acyltransferase (C18:1), EC 2.3.1.15
   2 H+ + Glycerol-3-phosphate + Octadecenoyl-ACP -> ACP + 1-octadec-11-enoyl-sn-glycerol 3-phosphate  (cytosol)
   Genes: ATP_RS00885 and ATP_RS00270

24. Phosphatidylglycerol synthase (n-C14:1), EC 2.7.8.5
   Glycerol-3-phosphate + CDP-1,2-ditetradec-7-enoylglycerol <-> CMP + Phosphatidylglycerophosphate ditetradec-7-enoyl  (cytosol)
   Genes: ATP_RS00680

25. Lysophospholipase L2 (2-acylglycerophosphotidate, n-C14:0), EC 3.1.1.5
   H2O + 2-tetradecanoyl-sn-glycerol 3-phosphate <-> 2 H+ + Glycerol-3-phosphate + Myristic acid  (cytosol)
   Genes: ATP_RS02170 and ATP_RS01850

26. glycerol-3-phosphate acyltransferase (C14:1), EC 2.3.1.15
   2 H+ + Glycerol-3-phosphate + Tetradecenoyl-ACP -> ACP + 1-tetradec-7-enoyl-sn-glycerol 3-phosphate  (cytosol)
   Genes: ATP_RS00885 and ATP_RS00270

27. Lysophospholipase L1 (2-acylglycerophosphotidate, n-C14:1) (periplasm), EC 3.1.1.5
   H2O + 1-tetradec-7-enoyl-sn-glycerol 3-phosphate -> 2 H+ + Glycerol-3-phosphate + tetradecenoate  (cytosol)
   Genes: ATP_RS02170 and ATP_RS01850

28. Phosphatidylglycerol synthase (n-C14:0), EC 2.7.8.5
   Glycerol-3-phosphate + CDP-1,2-ditetradecanoylglycerol <-> CMP + Phosphatidylglycerophosphate ditetradecanoyl  (cytosol)
   Genes: ATP_RS00680

29. glycerol-3-phosphate acyltransferase (C16:1), EC 2.3.1.15
   2 H+ + Glycerol-3-phosphate + Hexadecenoyl-ACP -> ACP + 1-hexadec-9-enoyl-sn-glycerol 3-phosphate  (cytosol)
   Genes: ATP_RS00885 and ATP_RS00270

30. Lysophospholipase L1 (2-acylglycerophosphotidate, n-C16:1) (periplasm), EC 3.1.1.5
   H2O + 1-hexadec-9-enoyl-sn-glycerol 3-phosphate <-> 2 H+ + Glycerol-3-phosphate + hexadecenoate  (cytosol)
   Genes: ATP_RS02170 and ATP_RS01850

31. glycerol-3-phosphate acyltransferase (C16:0), EC 2.3.1.15
   2 H+ + Glycerol-3-phosphate + Palmitoyl-ACP -> ACP + 1-hexadecanoyl-sn-glycerol 3-phosphate  (cytosol)
   Genes: ATP_RS00885 and ATP_RS00270

32. Phosphatidylglycerol synthase (n-C12:0), EC 2.7.8.5
   Glycerol-3-phosphate + CDP-1,2-didodecanoylglycerol <-> CMP + Phosphatidylglycerophosphate didodecanoyl  (cytosol)
   Genes: ATP_RS00680

33. Phosphatidylglycerol synthase (n-C16:1), EC 2.7.8.5
   Glycerol-3-phosphate + CDP-1,2-dihexadec-9-enoylglycerol <-> CMP + Phosphatidylglycerophosphate dihexadec-9-enoyl  (cytosol)
   Genes: ATP_RS00680

34. CDPglycerol phosphoglycerohydrolase, EC 3.6.1.16
   CMP + 2 H+ + Glycerol-3-phosphate -> H2O + CDPglycerol  (cytosol)
   KEGG R00855

35. Glycerophosphodiester phosphodiesterase (Glycerophosphoglycerol), EC 3.1.4.46
   H+ + Glycerol-3-phosphate + Glycerol -> H2O + Glycerophosphoglycerol  (cytosol)

36. Lysophospholipase L1 (2-acylglycerophosphoglycerol, n-C16:1) (periplasm), EC 3.1.1.5
   H2O + 1-Acyl-sn-glycero-3-phosphoglycerol hexadec-9-enoyl <-> H+ + Glycerophosphoglycerol + hexadecenoate  (cytosol)
   Genes: ATP_RS02170 and ATP_RS01850

37. Lysophospholipase L2 (2-acylglycerophosphoglycerol, n-C12:0), EC 3.1.1.5
   H2O + 2-Acyl-sn-glycero-3-phosphoglycerol dodecanoyl <-> H+ + ddca + Glycerophosphoglycerol  (cytosol)
   Genes: ATP_RS02170 and ATP_RS01850

38. Lysophospholipase L1 (2-acylglycerophosphoethanolamine, n-C12:0) (periplasm), EC 3.1.1.5
   H2O + 1-Acyl-sn-glycero-3-phosphoethanolamine dodecanoyl <-> H+ + Glycerophosphoethanolamine + ddca  (cytosol)
   Genes: ATP_RS02170 and ATP_RS01850

39. Lysophospholipase L2 (2-acylglycerophosphoethanolamine, n-C18:1), EC 3.1.1.5
   H2O + 2-Acyl-sn-glycero-3-phosphoethanolamine octadec-11-enoyl <-> H+ + Glycerophosphoethanolamine + octadecenoate  (cytosol)
   Genes: ATP_RS02170 and ATP_RS01850

40. Lysophospholipase L2 (2-acylglycerophosphoethanolamine, n-C14:0), EC 3.1.1.5
   H2O + 2-Acyl-sn-glycero-3-phosphoethanolamine tetradecanoyl <-> H+ + Glycerophosphoethanolamine + Myristic acid  (cytosol)
   Genes: ATP_RS02170 and ATP_RS01850

41. Lysophospholipase L2 (2-acylglycerophosphoethanolamine, n-C18:0), EC 3.1.1.5
   H2O + 2-Acyl-sn-glycero-3-phosphoethanolamine (n-C18:0) <-> H+ + Glycerophosphoethanolamine + ocdca  (cytosol)
   Genes: ATP_RS02170 and ATP_RS01850

42. Lysophospholipase L1 (2-acylglycerophosphoethanolamine, n-C14:0) (periplasm), EC 3.1.1.5
   H2O + 1-Acyl-sn-glycero-3-phosphoethanolamine tetradecanoyl <-> H+ + Glycerophosphoethanolamine + Myristic acid  (cytosol)
   Genes: ATP_RS02170 and ATP_RS01850

43. Lysophospholipase L1 (2-acylglycerophosphoethanolamine, n-C16:0) (periplasm), EC 3.1.1.5
   H2O + 1-Acyl-sn-glycero-3-phosphoethanolamine hexadecanoyl <-> H+ + Palmitate + Glycerophosphoethanolamine  (cytosol)
   Genes: ATP_RS02170 and ATP_RS01850

44. Lysophospholipase L1 (2-acylglycerophosphoglycerol, n-C16:0) (periplasm), EC 3.1.1.5
   H2O + 1-Acyl-sn-glycero-3-phosphoglycerol hexadecanoyl <-> H+ + Palmitate + Glycerophosphoglycerol  (cytosol)
   Genes: ATP_RS02170 and ATP_RS01850

45. Lysophospholipase L2 (2-acylglycerophosphoglycerol, n-C16:0), EC 3.1.1.5
   H2O + 2-Acyl-sn-glycero-3-phosphoglycerol hexadecanoyl <-> H+ + Palmitate + Glycerophosphoglycerol  (cytosol)
   Genes: ATP_RS02170 and ATP_RS01850

46. Lysophospholipase L1 (2-acylglycerophosphoglycerol, n-C18:0) (periplasm), EC 3.1.1.5
   H2O + 1-Acyl-sn-glycero-3-phosphoglycerol octadecanoyl <-> H+ + ocdca + Glycerophosphoglycerol  (cytosol)
   Genes: ATP_RS02170 and ATP_RS01850

47. Lysophospholipase L2 (2-acylglycerophosphoglycerol, n-C18:0), EC 3.1.1.5
   H2O + 2-Acyl-sn-glycero-3-phosphoglycerol octadecanoyl <-> H+ + ocdca + Glycerophosphoglycerol  (cytosol)
   Genes: ATP_RS02170 and ATP_RS01850

48. Phospholipase A2 (phosphatidylglycerol, n-C18:0) (periplasm), EC 3.1.1.4
   H+ + ocdca + 1-Acyl-sn-glycero-3-phosphoglycerol octadecanoyl -> H2O + Phosphatidylglycerol dioctadecanoyl  (cytosol)

49. Lysophospholipase L1 (2-acylglycerophosphoglycerol, n-C14:1) (periplasm), EC 3.1.1.5
   H2O + 1-Acyl-sn-glycero-3-phosphoglycerol tetradec-7-enoyl <-> H+ + Glycerophosphoglycerol + tetradecenoate  (cytosol)
   Genes: ATP_RS02170 and ATP_RS01850

50. Lysophospholipase L2 (2-acylglycerophosphoglycerol, n-C14:0), EC 3.1.1.5
   H2O + 2-Acyl-sn-glycero-3-phosphoglycerol tetradecanoyl <-> H+ + Glycerophosphoglycerol + Myristic acid  (cytosol)
   Genes: ATP_RS02170 and ATP_RS01850

51. Lysophospholipase L2 (2-acylglycerophosphoglycerol, n-C18:1), EC 3.1.1.5
   H2O + 2-Acyl-sn-glycero-3-phosphoglycerol octadec-11-enoyl <-> H+ + Glycerophosphoglycerol + octadecenoate  (cytosol)
   Genes: ATP_RS02170 and ATP_RS01850

52. Lysophospholipase L1 (2-acylglycerophosphoglycerol, n-C12:0) (periplasm), EC 3.1.1.5
   H2O + 1-Acyl-sn-glycero-3-phosphoglycerol dodecanoyl <-> H+ + ddca + Glycerophosphoglycerol  (cytosol)
   Genes: ATP_RS02170 and ATP_RS01850

53. Lysophospholipase L1 (2-acylglycerophosphoglycerol, n-C14:0) (periplasm), EC 3.1.1.5
   H2O + 1-Acyl-sn-glycero-3-phosphoglycerol tetradecanoyl <-> H+ + Glycerophosphoglycerol + Myristic acid  (cytosol)
   Genes: ATP_RS02170 and ATP_RS01850

54. Lysophospholipase L1 (2-acylglycerophosphoglycerol, n-C18:1) (periplasm), EC 3.1.1.5
   H2O + 1-Acyl-sn-glycero-3-phosphoglycerol octadec-11-enoyl <-> H+ + Glycerophosphoglycerol + octadecenoate  (cytosol)
   Genes: ATP_RS02170 and ATP_RS01850

55. Lysophospholipase L2 (2-acylglycerophosphoglycerol, n-C16:1), EC 3.1.1.5
   H2O + 2-Acyl-sn-glycero-3-phosphoglycerol hexadec-9-enoyl <-> H+ + Glycerophosphoglycerol + hexadecenoate  (cytosol)
   Genes: ATP_RS02170 and ATP_RS01850

56. Lysophospholipase L2 (2-acylglycerophosphoethanolamine, n-C16:1), EC 3.1.1.5
   H2O + 2-Acyl-sn-glycero-3-phosphoethanolamine hexadec-9-enoyl <-> H+ + Glycerophosphoethanolamine + hexadecenoate  (cytosol)
   Genes: ATP_RS02170 and ATP_RS01850

57. Lysophospholipase L1 (2-acylglycerophosphoethanolamine, n-C14:1) (periplasm), EC 3.1.1.5
   H2O + 1-Acyl-sn-glycero-3-phosphoethanolamine tetradec-7-enoyl <-> H+ + Glycerophosphoethanolamine + tetradecenoate  (cytosol)
   Genes: ATP_RS02170 and ATP_RS01850

58. CDP-diacylglycerol synthetase (n-C14:1), EC 2.7.7.41
   CTP + 1,2-ditetradec-7-enoyl-sn-glycerol 3-phosphate <-> PPi + H+ + CDP-1,2-ditetradec-7-enoylglycerol  (cytosol)
   Genes: ATP_RS02770

59. Phosphatidylserine syntase (n-C14:1), EC 2.7.8.8
   L-Serine + CDP-1,2-ditetradec-7-enoylglycerol -> CMP + 2 H+ + phosphatidylserine ditetradec-7-enoyl  (cytosol)
   Genes: ATP_RS00240

60. Phosphatidylserine decarboxylase (n-C14:1), EC 4.1.1.65
   2 H+ + phosphatidylserine ditetradec-7-enoyl <-> CO2 + phosphatidylethanolamine ditetradec-7-enoyl  (cytosol)
   Genes: ATP_RS00245

61. CDP-diacylglycerol synthetase (n-C18:0), EC 2.7.7.41
   CTP + 1,2-dioctadecanoyl-sn-glycerol 3-phosphate <-> PPi + H+ + CDP-1,2-dioctadecanoylglycerol  (cytosol)
   Genes: ATP_RS02770

62. Phosphatidylserine syntase (n-C18:0), EC 2.7.8.8
   L-Serine + CDP-1,2-dioctadecanoylglycerol -> CMP + 2 H+ + phosphatidylserine dioctadecanoyl  (cytosol)
   Genes: ATP_RS00240

63. Phosphatidylserine decarboxylase (n-C18:0), EC 4.1.1.65
   2 H+ + phosphatidylserine dioctadecanoyl <-> CO2 + phosphatidylethanolamine dioctadecanoyl  (cytosol)
   Genes: ATP_RS00245

64. CDP-diacylglycerol synthetase (n-C12:0), EC 2.7.7.41
   CTP + 1,2-didodecanoyl-sn-glycerol 3-phosphate <-> PPi + H+ + CDP-1,2-didodecanoylglycerol  (cytosol)
   Genes: ATP_RS02770

65. Phosphatidylserine syntase (n-C12:0), EC 2.7.8.8
   L-Serine + CDP-1,2-didodecanoylglycerol -> CMP + 2 H+ + phosphatidylserine didodecanoyl  (cytosol)
   Genes: ATP_RS00240

66. Phosphatidylserine decarboxylase (n-C12:0), EC 4.1.1.65
   2 H+ + phosphatidylserine didodecanoyl <-> CO2 + phosphatidylethanolamine didodecanoyl  (cytosol)
   Genes: ATP_RS00245

67. CDP-diacylglycerol synthetase (n-C16:1), EC 2.7.7.41
   CTP + 1,2-dihexadec-9-enoyl-sn-glycerol 3-phosphate <-> PPi + H+ + CDP-1,2-dihexadec-9-enoylglycerol  (cytosol)
   Genes: ATP_RS02770

68. Phosphatidylserine syntase (n-C16:1), EC 2.7.8.8
   L-Serine + CDP-1,2-dihexadec-9-enoylglycerol -> CMP + 2 H+ + phosphatidylserine dihexadec-9-enoyl  (cytosol)
   Genes: ATP_RS00240

69. Phosphatidylserine decarboxylase (n-C16:1), EC 4.1.1.65
   2 H+ + phosphatidylserine dihexadec-9-enoyl <-> CO2 + phosphatidylethanolamine dihexadec-9enoyl  (cytosol)
   Genes: ATP_RS00245

70. Lysophospholipase L2 (2-acylglycerophosphoglycerol, n-C14:1), EC 3.1.1.5
   H2O + 2-Acyl-sn-glycero-3-phosphoglycerol tetradec-7-enoyl -> H+ + Glycerophosphoglycerol + tetradecenoate  (cytosol)
   Genes: ATP_RS02170 and ATP_RS01850

71. Lysophospholipase L2 (2-acylglycerophosphoethanolamine, n-C14:1), EC 3.1.1.5
   H2O + 2-Acyl-sn-glycero-3-phosphoethanolamine tetradec-7-enoyl -> H+ + Glycerophosphoethanolamine + tetradecenoate  (cytosol)
   Genes: ATP_RS02170 and ATP_RS01850

72. CDP-diacylglycerol synthetase (n-C18:1), EC 2.7.7.41
   CTP + 1,2-dioctadec-11-enoyl-sn-glycerol 3-phosphate <-> PPi + H+ + CDP-1,2-dioctadec-11-enoylglycerol  (cytosol)
   Genes: ATP_RS02770

73. Phosphatidylserine syntase (n-C18:1), EC 2.7.8.8
   L-Serine + CDP-1,2-dioctadec-11-enoylglycerol -> CMP + 2 H+ + phosphatidylserine dioctadec-11-enoyl  (cytosol)
   Genes: ATP_RS00240

74. Phosphatidylserine decarboxylase (n-C18:1), EC 4.1.1.65
   2 H+ + phosphatidylserine dioctadec-11-enoyl <-> CO2 + phosphatidylethanolamine dioctadec-11-enoyl  (cytosol)
   Genes: ATP_RS00245

75. CDP-diacylglycerol synthetase (n-C16:0), EC 2.7.7.41
   CTP + 1,2-dihexadecanoyl-sn-glycerol 3-phosphate <-> PPi + H+ + CDP-1,2-dihexadecanoylglycerol  (cytosol)
   Genes: ATP_RS02770

76. Phosphatidylserine syntase (n-C16:0), EC 2.7.8.8
   L-Serine + CDP-1,2-dihexadecanoylglycerol -> CMP + 2 H+ + phosphatidylserine dihexadecanoyl  (cytosol)
   Genes: ATP_RS00240

77. Phosphatidylserine decarboxylase (n-C16:0), EC 4.1.1.65
   2 H+ + phosphatidylserine dihexadecanoyl <-> CO2 + phosphatidylethanolamine dihexadecanoyl  (cytosol)
   Genes: ATP_RS00245

78. Lysophospholipase L1 (2-acylglycerophosphoethanolamine, n-C18:0) (periplasm), EC 3.1.1.5
   H2O + H+ + L-2-Lysophosphatidylethanolamine -> Glycerophosphoethanolamine + ocdca  (cytosol)
   Genes: ATP_RS02170 and ATP_RS01850

79. Lysophospholipase L2 (2-acylglycerophosphotidate, n-C14:1), EC 3.1.1.5
   H2O + 2-tetradec-7-enoyl-sn-glycerol 3-phosphate -> 2 H+ + Glycerol-3-phosphate + tetradecenoate  (cytosol)
   Genes: ATP_RS02170 and ATP_RS01850

80. CDP-diacylglycerol synthetase (n-C14:0), EC 2.7.7.41
   CTP + 1,2-ditetradecanoyl-sn-glycerol 3-phosphate <-> PPi + H+ + CDP-1,2-ditetradecanoylglycerol  (cytosol)
   Genes: ATP_RS02770

81. Phosphatidylserine syntase (n-C14:0), EC 2.7.8.8
   L-Serine + CDP-1,2-ditetradecanoylglycerol -> CMP + 2 H+ + phosphatidylserine ditetradecanoyl  (cytosol)
   Genes: ATP_RS00240

82. Phosphatidylserine decarboxylase (n-C14:0), EC 4.1.1.65
   2 H+ + phosphatidylserine ditetradecanoyl <-> CO2 + phosphatidylethanolamine ditetradecanoyl  (cytosol)
   Genes: ATP_RS00245

83. diacylglycerol kinase (n-C18:0), EC 2.7.1.107
   ADP + 1,2-dioctadecanoyl-sn-glycerol 3-phosphate -> ATP + 1,2-Diacyl-sn-glycerol dioctadecanoyl  (cytosol)